Protein processing in endoplasmic reticulum - Cavenderia fasciculata (cellular slime mold)
KEGG pathway dfa04141
Organism: Cavenderia fasciculata (cellular slime mold) (Eukaryotes > Protists > Amoebozoa > Dictyostelia)
Genes are placed on KEGG's reference pathway by orthology. The organism may not use every step.
Class: Genetic Information Processing > Folding, sorting and degradation

The endoplasmic reticulum (ER) is a subcellular organelle where proteins are folded with the help of lumenal chaperones. Newly synthesized peptides enter the ER via the sec61 pore and are glycosylated. Correctly folded proteins are packaged into transport vesicles that shuttle them to the Golgi complex. Misfolded proteins are retained within the ER lumen in complex with molecular chaperones. Proteins that are terminally misfolded bind to BiP and are directed toward degradation through the proteasome in a process called ER-associated degradation (ERAD). Accumulation of misfolded proteins in the ER causes ER stress and activates a signaling pathway called the unfolded protein response (UPR). In certain severe situations, however, the protective mechanisms activated by the UPR are not sufficient to restore normal ER function and cells die by apoptosis.

Interactions and regulation (reference wiring, genes placed by orthology)
Key: -> activation, -| inhibition, => induced expression, =| repressed expression, --- binding, -+- dissociation, ..> indirect effect, -/- lost interaction, ... state change.
sec13/sec31 --- sec23/sec24l/sec24; sarB/sarA
DFA_00684 [PREB] -> sarB/sarA
DFA_09514 [BCAP31] --- the complex of ssr1/ssr2 + sec61a/sec61b/sec61g
DFA_09668 [NSFL1C] --- cdcD
npl4 --- cdcD; ufd1

Genes
sec61a (DFA_08267): protein transport protein SEC61 alpha subunit [K10956]
sec61b (DFA_10262): protein transport protein SEC61 beta subunit [K09481]
sec61g (DFA_10278): protein transport protein SEC61 gamma subunit [K07342]
DFA_11920: hypothetical protein [K09540]
ost1 (DFA_10611): dolichyl-diphosphooligosaccharide-protein glycotransferase [K12666]
swp1 (DFA_02267): dolichyl-diphosphooligosaccharide-protein glycotransferase [K12667]
wbp1 (DFA_08819): dolichyl-diphosphooligosaccharide-protein glycotransferase [K12670]
stt3 (DFA_01189): oligosaccharyl transferase [K07151; EC 2.4.99.18]
DFA_04751: hypothetical protein [K26501]
DFA_05938: glycoside hydrolase family 63 protein [K01228; EC 3.2.1.106]
DFA_08577: heat shock protein 70 family member [K09486]
DFA_10906: heat shock protein Hsp70 family protein [K09490; EC 5.6.1.10]
grp94 (DFA_00737): heat shock protein Hsp90 family protein [K09487]
modA (DFA_07036): alpha-glucosidase II [K05546; EC 3.2.1.207]
DFA_09012: protein kinase C substrate 80K-H like protein [K08288]
crtA (DFA_00993): calreticulin [K08057]
DFA_08771: glycoside hydrolase family 47 protein [K01230; EC 3.2.1.113]
DFA_07323: Putative chemotaxis protein [K10080]
DFA_00684: WD-40 repeat-containing protein [K14003]
sarB (DFA_09342): ARF/SAR superfamily protein [K07953; EC 3.6.5.-]
sarA (DFA_04727): GTP-binding protein Sar1A [K07953; EC 3.6.5.-]
sec13 (DFA_00998): WD40 repeat-containing protein [K14004]
sec31 (DFA_07669): WD40 repeat-containing protein [K14005]
sec23 (DFA_03185): putative transport protein [K14006]
sec24l (DFA_12320): putative transport protein [K14007]
sec24 (DFA_02798): putative transport protein [K14007]
ggtA (DFA_09857): glycosyltransferase [K11718; EC 2.4.1.-]
DFA_06064: glycoside hydrolase family 47 protein [K10085]
pdi2 (DFA_03555): protein disulfide isomerase [K09580; EC 5.3.4.1]
DFA_05827: hypothetical protein [K09584; EC 5.3.4.1]
pdi1 (DFA_09131): protein disulfide isomerase [K09584; EC 5.3.4.1]
DFA_04603: hypothetical protein [K13984; EC 5.3.4.1]
DFA_02813: disulfide-like protein [K13984; EC 5.3.4.1]
DFA_03985: OS-9-related protein [K10088]
ssr1 (DFA_09861): translocon-associated protein TRAP alpha subunit [K13249]
ssr2 (DFA_10937): translocon-associated protein subunit beta [K13250]
DFA_09514: BCAP29/BCAP31 family protein [K14009]
derl1 (DFA_11047): derlin-1 [K11519]
derl2 (DFA_01188): derlin-2 [K13989]
DFA_09668: UBX domain-containing protein [K14012]
cdcD (DFA_02539): cell division cycle protein 48 [K13525]
npl4 (DFA_01155): nuclear protein localization 4 [K14015]
ufd1 (DFA_06078): ubiquitin fusion degradation protein UFD1 family protein [K14016]
hspB (DFA_05768): heat shock protein [K03283]
DFA_11588: Hsc70 protein [K03283]
DFA_10899: heat shock protein Hsp70 family protein [K03283]
DFA_11705: protein heat shock protein Hsp70 [K03283]
DFA_05657: Hsc70-4 [K03283]
ddj1 (DFA_09805): heat shock protein [K09503]
DFA_08293: heat shock protein DnaJ family protein [K09503]
hspD (DFA_03871): heat shock protein Hsp90 family protein [K04079]
DFA_03835: hypothetical protein [K09562]
hspF-1 (DFA_01619): heat shock protein Hsp20 domain-containing protein [K13993]
hspL (DFA_00391): heat shock protein Hsp20 domain-containing protein [K13993]
DFA_10671: hypothetical protein [K13993]
yod1 (DFA_07549): C2H2-type zinc finger-containing protein [K13719; EC 3.1.2.-]
DFA_02006: hypothetical protein [K14018]
rcbA (DFA_11642): repC-binding protein A [K10839]
sonA (DFA_06681): UAS domain-containing protein [K04523]
DFA_03658: hypothetical protein [K04523]
DFA_07680: hypothetical protein [K01456; EC 3.5.1.52]
DFA_00967: hypothetical protein [K11863; EC 3.4.22.-]
nosA (DFA_10789): U box domain-containing protein [K10597; EC 2.3.2.27]
eIF2s1 (DFA_06073): eukaryotic translation initiation factor 2 subunit 1 [K03237]
mbtps1 (DFA_02038): membrane-bound transcription factor peptidase [K08653; EC 3.4.21.112]
DFA_02083: membrane-bound transcription factor peptidase [K08653; EC 3.4.21.112]
mbtps2 (DFA_01538): membrane-bound transcription factor peptidase [K07765; EC 3.4.24.85]
ireA (DFA_06636): putative protein serine/threonine kinase [K08852; EC 2.7.11.1, 3.1.26.-]
DFA_00932: RING zinc finger-containing protein [K10661; EC 2.3.2.27]
DFA_03318: hypothetical protein [K10578; EC 2.3.2.23]
DFA_05380: putative ubiquitin-conjugating enzyme E2 [K04554; EC 2.3.2.23]
DFA_12256: hypothetical protein [K04554; EC 2.3.2.23]
DFA_05978: Putative Ligase [K10575; EC 2.3.2.23]
DFA_02520: ubiquitin-conjugating enzyme E2 [K04555; EC 2.3.2.23]
DFA_03857: hypothetical protein [K10601; EC 2.3.2.27]
DFA_05910: hypothetical protein [K10666; EC 2.3.2.27]
DFA_02713: hypothetical protein [K14026]
amfr (DFA_04765): putative ubiquitin-protein ligase [K10636; EC 2.3.2.36]
DFA_03624: Ubiquitin-conjugating enzyme E2 4 [K06689; EC 2.3.2.23]
culA (DFA_09462): cullin A [K03347]
DFA_12090: hypothetical protein [K03094]
fpaA (DFA_07127): cytosolic glycoprotein FP21 [K03094]
